Organism: Sphaeramia orbicularis. Proteins placed by automatic annotation (unreviewed entries).

Member: tRNA 4-demethylwyosine synthase (AdoMet-dependent) (EC 4.1.3.44). Genes: tyw1 (A0A673BTM6)
  N(1)-methylguanosine(37) in tRNA(Phe) + pyruvate + S-adenosyl-L-methionine = 4-demethylwyosine(37) in tRNA(Phe) + 5'-deoxyadenosine + L-methionine + CO2 + H2O [RHEA:36347]
Member: tRNA(Phe) 7-[(3-amino-3-carboxypropyl)-4-demethylwyosine(37)-N(4)]-methyltransferase (EC 2.1.1.282). Genes: tyw3 (A0A673B256)
  4-demethyl-7-[(3S)-3-amino-3-carboxypropyl]wyosine(37) in tRNA(Phe) + S-adenosyl-L-methionine = 7-[(3S)-3-amino-3-carboxypropyl]wyosine(37) in tRNA(Phe) + S-adenosyl-L-homocysteine + H(+) [RHEA:36635]
Member: tRNA(Phe) {7-[3-amino-3-(methoxycarbonyl)propyl]wyosine(37)-N}-methoxycarbonyltransferase (EC 2.3.1.231); tRNA(Phe) [7-(3-amino-3-carboxypropyl)wyosine(37)-O]-methyltransferase (EC 2.1.1.290). Genes: lcmt2 (A0A673AR70)
  7-[(3S)-(3-amino-3-methoxycarbonyl)propyl]wyosine(37) in tRNA(Phe) + S-adenosyl-L-methionine + CO2 = wybutosine(37) in tRNA(Phe) + S-adenosyl-L-homocysteine + 2 H(+) [RHEA:37119]
  7-[(3S)-3-amino-3-carboxypropyl]wyosine(37) in tRNA(Phe) + S-adenosyl-L-methionine = 7-[(3S)-(3-amino-3-methoxycarbonyl)propyl]wyosine(37) in tRNA(Phe) + S-adenosyl-L-homocysteine [RHEA:36903]

Pathway: wybutosine-tRNA(Phe) biosynthesis (trna modification) in Sphaeramia orbicularis.
